Pathway: Lysine biosynthesis - Parabacteroides vesiculifaciens ASD2025
KEGG pathway pves00300
Organism: Parabacteroides vesiculifaciens ASD2025
Projected from a reference pathway through KEGG orthologs, so not all of it need apply to this organism.
Only part of this genome's gene assignments is listed here.
Class: Metabolism > Amino acid metabolism

[Reactions]
* L-Aspartate => 4-Phospho-L-aspartate. ATP + L-Aspartate <=> ADP + 4-Phospho-L-aspartate (R00480, EC 2.7.2.4). Catalysed by bifunctional aspartokinase / homoserine dehydrogenase 1: thrA (ACPYIV_09360).
* (2S,4S)-4-Hydroxy-2,3,4,5-tetrahydrodipicolinate => 2,3,4,5-Tetrahydrodipicolinate. 2,3,4,5-Tetrahydrodipicolinate + NAD+ + H2O <=> (2S,4S)-4-Hydroxy-2,3,4,5-tetrahydrodipicolinate + NADH + H+ (R04198, EC 1.17.1.8). Catalysed by 4-hydroxy-tetrahydrodipicolinate reductase: dapB (ACPYIV_16745).
* (2S,4S)-4-Hydroxy-2,3,4,5-tetrahydrodipicolinate => 2,3,4,5-Tetrahydrodipicolinate. 2,3,4,5-Tetrahydrodipicolinate + NADP+ + H2O <=> (2S,4S)-4-Hydroxy-2,3,4,5-tetrahydrodipicolinate + NADPH + H+ (R04199, EC 1.17.1.8). Catalysed by 4-hydroxy-tetrahydrodipicolinate reductase: dapB.
* LL-2,6-Diaminoheptanedioate <=> meso-2,6-Diaminoheptanedioate (R02735, EC 5.1.1.7). Catalysed by diaminopimelate epimerase: dapF (ACPYIV_08060).
* L-Homoserine <=> L-Aspartate 4-semialdehyde. L-Homoserine + NAD+ <=> L-Aspartate 4-semialdehyde + NADH + H+ (R01773, EC 1.1.1.3). Catalysed by bifunctional aspartokinase / homoserine dehydrogenase 1: thrA.
* L-Homoserine <=> L-Aspartate 4-semialdehyde. L-Homoserine + NADP+ <=> L-Aspartate 4-semialdehyde + NADPH + H+ (R01775, EC 1.1.1.3). Catalysed by bifunctional aspartokinase / homoserine dehydrogenase 1: thrA.
